Pathway: Histidine metabolism - Blastococcus montanus
KEGG pathway bmon00340
Organism: Blastococcus montanus (Prokaryotes > Bacteria > Actinomycetota > Blastococcus)
Genes are placed on KEGG's reference pathway by orthology. The organism may not use every step.
Only part of this genome's gene assignments is listed here.
Class: Metabolism > Amino acid metabolism

[Histidine biosynthesis, PRPP => histidine (module M00026, complete in this genome)]
1. 5-Phospho-alpha-D-ribose 1-diphosphate <=> 1-(5-Phospho-D-ribosyl)-ATP. 1-(5-Phospho-D-ribosyl)-ATP + Diphosphate <=> ATP + 5-Phospho-alpha-D-ribose 1-diphosphate (R01071, EC 2.4.2.17). Catalysed by ATP phosphoribosyltransferase: hisG (ABDB74_08725).
2. 1-(5-Phospho-D-ribosyl)-ATP => Phosphoribosyl-AMP. Reaction R04035.
3. Phosphoribosyl-AMP => 5-(5-Phospho-D-ribosylaminoformimino)-1-(5-phosphoribosyl)-imidazole-4-carboxamide. Phosphoribosyl-AMP + H2O <=> 5-(5-Phospho-D-ribosylaminoformimino)-1-(5-phosphoribosyl)-imidazole-4-carboxamide (R04037, EC 3.5.4.19). Catalysed by phosphoribosyl-AMP cyclohydrolase: hisI (ABDB74_08155).
4. 5-(5-Phospho-D-ribosylaminoformimino)-1-(5-phosphoribosyl)-imidazole-4-carboxamide => N-(5'-Phospho-D-1'-ribulosylformimino)-5-amino-1-(5''-phospho-D-ribosyl)-4-imidazolecarboxamide. Reaction R04640.
5. N-(5'-Phospho-D-1'-ribulosylformimino)-5-amino-1-(5''-phospho-D-ribosyl)-4-imidazolecarboxamide => D-erythro-1-(Imidazol-4-yl)glycerol 3-phosphate. N-(5'-Phospho-D-1'-ribulosylformimino)-5-amino-1-(5''-phospho-D-ribosyl)-4-imidazolecarboxamide + L-Glutamine <=> D-erythro-1-(Imidazol-4-yl)glycerol 3-phosphate + 1-(5'-Phosphoribosyl)-5-amino-4-imidazolecarboxamide + L-Glutamate (R04558, EC 4.3.2.10). Catalysed by imidazole glycerol-phosphate synthase subunit HisF: hisF (ABDB74_08115); imidazole glycerol-phosphate synthase subunit HisH: hisH (ABDB74_08075).
6. D-erythro-1-(Imidazol-4-yl)glycerol 3-phosphate => 3-(Imidazol-4-yl)-2-oxopropyl phosphate. D-erythro-1-(Imidazol-4-yl)glycerol 3-phosphate <=> 3-(Imidazol-4-yl)-2-oxopropyl phosphate + H2O (R03457, EC 4.2.1.19). Catalysed by imidazoleglycerol-phosphate dehydratase: hisB (ABDB74_08050).
7. 3-(Imidazol-4-yl)-2-oxopropyl phosphate <=> L-Histidinol phosphate. L-Histidinol phosphate + 2-Oxoglutarate <=> 3-(Imidazol-4-yl)-2-oxopropyl phosphate + L-Glutamate (R03243, EC 2.6.1.9). Catalysed by histidinol-phosphate aminotransferase: hisC (ABDB74_17610).
8. L-Histidinol phosphate => L-Histidinol. L-Histidinol phosphate + H2O <=> L-Histidinol + Orthophosphate (R03013, EC 3.1.3.15). Catalysed by histidinol-phosphatase (PHP family): ABDB74_00760; histidinol-phosphatase: hisN (ABDB74_16565).
9. L-Histidinol => L-Histidinal. L-Histidinol + NAD+ <=> L-Histidinal + NADH + H+ (R03012, EC 1.1.1.23). Catalysed by histidinol dehydrogenase: hisD (ABDB74_08040).
10. L-Histidinal => L-Histidine. L-Histidinal + H2O + NAD+ <=> L-Histidine + NADH + H+ (R01163, EC 1.1.1.23). Catalysed by histidinol dehydrogenase: hisD.

[Ergothioneine biosynthesis, bacteria, histidine => ergothioneine (module M01062, complete in this genome)]
1. L-Glutamate + L-Cysteine => gamma-L-Glutamyl-L-cysteine. ATP + L-Glutamate + L-Cysteine <=> ADP + Orthophosphate + gamma-L-Glutamyl-L-cysteine (R00894, EC 6.3.2.2). Catalysed by glutamate---cysteine ligase: egtA (ABDB74_11305).
2. New starting compound: L-Histidine => Hercynine. L-Histidine + 3 S-Adenosyl-L-methionine + H+ <=> Hercynine + 3 S-Adenosyl-L-homocysteine (R01169, EC 2.1.1.44). Catalysed by L-histidine Nalpha-methyltransferase: egtD (ABDB74_06045), egtD (ABDB74_11320).
3. gamma-L-Glutamyl-L-cysteine + Hercynine => gamma-L-Glutamyl-S-(hercyn-2-yl)-L-cysteine S-oxide. Hercynine + gamma-L-Glutamyl-L-cysteine + Oxygen <=> gamma-L-Glutamyl-S-(hercyn-2-yl)-L-cysteine S-oxide + H2O (R11013, EC 1.14.99.50). Catalysed by gamma-glutamyl hercynylcysteine S-oxide synthase: egtB (ABDB74_11310).
4. gamma-L-Glutamyl-S-(hercyn-2-yl)-L-cysteine S-oxide => S-(Hercyn-2-yl)-L-cysteine S-oxide. gamma-L-Glutamyl-S-(hercyn-2-yl)-L-cysteine S-oxide + H2O <=> S-(Hercyn-2-yl)-L-cysteine S-oxide + L-Glutamate (R11021, EC 3.5.1.118). Catalysed by gamma-glutamyl hercynylcysteine S-oxide hydrolase: egtC (ABDB74_11315).
5. S-(Hercyn-2-yl)-L-cysteine S-oxide => Ergothioneine. S-(Hercyn-2-yl)-L-cysteine S-oxide + Reduced acceptor <=> Ergothioneine + Pyruvate + Ammonia + Acceptor (R11023, EC 4.4.1.36). Catalysed by hercynylcysteine S-oxide lyase: egtE (ABDB74_00805).

[Further reactions]
* Imidazole-4-acetaldehyde => Imidazole-4-acetate. Imidazole-4-acetaldehyde + NAD+ + H2O <=> Imidazole-4-acetate + NADH + H+ (R04065, EC 1.2.1.3). Catalysed by aldehyde dehydrogenase (NAD+): ABDB74_17520.

[Modules complete in this genome]
* Histidine biosynthesis, PRPP => histidine (M00026)
* Ergothioneine biosynthesis, bacteria, histidine => ergothioneine (M01062)
